Pyridoxal 5'-phosphate salvage in Micromonospora avicenniae

Class: Cofactor metabolism. Proteins placed by automatic annotation (unreviewed entries).

Sub-pathway: pyridoxal 5'-phosphate from pyridoxine 5'-phosphate
Step 1 of 1: pyridoxal 5'-phosphate synthase (EC 1.4.3.5). Genes: pdxH (SAMN05444858_107190, A0A1N6Z5N9)
  pyridoxine 5'-phosphate + O2 = pyridoxal 5'-phosphate + H2O2 [RHEA:15149]
  pyridoxamine 5'-phosphate + O2 + H2O = pyridoxal 5'-phosphate + H2O2 + NH4(+) [RHEA:15817]
